A pathway in Pan troglodytes.

How the pathway is wired (the order is not curated; it follows the arrows of the diagram):
1. 1,7-dimethyluric acid => 7-methyluric acid (catalysed by XDH)
2. paraxanthine => AFMU (catalysed by NAT2)
3. paraxanthine => 1,7-dimethyluric acid (catalysed by CYP1A2, CYP2A6)
4. paraxanthine => 1-methylxanthine (catalysed by CYP1A2)
5. paraxanthine => 7-methylxanthine
6. 1-methylxanthine => 1-methyluric acid (catalysed by XDH)
7. 1-methylxanthine => Xanthine
8. Xanthine -> [Purine metabolism]
9. 7-methylxanthine => Xanthine
10. caffeine => paraxanthine (catalysed by CYP1A2; XMetDB XMETDB64)
11. caffeine => theobromine
12. theobromine => caffeine
13. theobromine => 3,7-dimethyluric acid (catalysed by XDH)

Members (3): CYP1A2, XDH, NAT2

Compounds: theobromine, Xanthine, AFMU, 1-methyluric acid, 3,7-dimethyluric acid, caffeine, paraxanthine, 1-methylxanthine, 1,7-dimethyluric acid, 7-methylxanthine, 7-methyluric acid

This is the pathway: Caffeine and theobromine metabolism
Organism: Pan troglodytes. WikiPathways WP3633.
This pathway was inferred from Homo sapiens pathway WP3633.gpml (WP3633_r141028) with a 87.0% conversion rate.
Classified as: xenobiotic metabolic pathway; caffeine metabolic pathway

Metabolism pathway of two compounds commonly found in human samples: caffeine and theobromine.

Linked pathways: Purine metabolism
Notes on components:
- XDH: Generally: EC 1.17.3.2
References:
- Denis M. Grant et al. (1983) Variability in caffeine metabolism Clinical Pharmacology and Therapeutics. PMID 6687705